TRNA-queuosine biosynthesis in Metapseudomonas lalkuanensis

Class: tRNA modification. Proteins placed by automatic annotation (unreviewed entries).

Member: preQ1 synthase (EC 1.7.1.13). Genes: queF (FXN65_10410, A0A5J6QL16)
  7-aminomethyl-7-carbaguanine + 2 NADP(+) = 7-cyano-7-carbaguanine + 2 NADPH + 3 H(+) [RHEA:13409]
Member: tRNA-guanosine(34) preQ1 transglycosylase (EC 2.4.2.29). Genes: tgt (FXN65_05250, A0A5J6QI22)
  7-aminomethyl-7-carbaguanine + guanosine(34) in tRNA = 7-aminomethyl-7-carbaguanosine(34) in tRNA + guanine [RHEA:24104]
Member: S-adenosylmethionine:tRNA ribosyltransferase-isomerase (EC 2.4.99.17). Genes: queA (FXN65_05245, A0A5J6QFY4)
  7-aminomethyl-7-carbaguanosine(34) in tRNA + S-adenosyl-L-methionine = epoxyqueuosine(34) in tRNA + adenine + L-methionine + 2 H(+) [RHEA:32155]
Member: epoxyqueuosine reductase (EC 1.17.99.6). Genes: queG (FXN65_25410, A0A5J6QV72)
  epoxyqueuosine(34) in tRNA + AH2 = queuosine(34) in tRNA + A + H2O [RHEA:32159]
